A KEGG organism pathway
Organism: Leucobacter triazinivorans (Prokaryotes > Bacteria > Actinomycetota > Leucobacter)
Projected from a reference pathway through KEGG orthologs, so not all of it need apply to this organism.

## Reactions
  5-Aminopentanoate <=> 5-Oxopentanoate. 5-Aminopentanoate + 2-Oxoglutarate <=> 5-Oxopentanoate + L-Glutamate (R02274, EC 2.6.1.48). Catalysed by 4-aminobutyrate aminotransferase / (S)-3-amino-2-methylpropionate transaminase / 5-aminovalerate transaminase: EVS81_13155, gabT (EVS81_15340).
  5-Oxopentanoate <=> Glutarate. 5-Oxopentanoate + NAD+ + H2O <=> Glutarate + NADH + H+ (R02401, EC 1.2.1.20). Catalysed by succinate-semialdehyde dehydrogenase / glutarate-semialdehyde dehydrogenase: EVS81_01805, EVS81_13885, EVS81_15345, EVS81_08490, EVS81_09130.
  Glutaryl-CoA => Crotonoyl-CoA. Glutaryl-CoA + Electron-transferring flavoprotein <=> Crotonoyl-CoA + Reduced electron-transferring flavoprotein + CO2 (R02488, EC 1.3.8.6). Catalysed by glutaryl-CoA dehydrogenase: EVS81_05445, EVS81_13450.
  Crotonoyl-CoA => (S)-3-Hydroxybutanoyl-CoA. (S)-3-Hydroxybutanoyl-CoA <=> Crotonoyl-CoA + H2O (R03026, EC 4.2.1.17). Catalysed by enoyl-CoA hydratase: EVS81_02445.
  Acetoacetyl-CoA => Acetyl-CoA. 2 Acetyl-CoA <=> CoA + Acetoacetyl-CoA (R00238, EC 2.3.1.9). Catalysed by acetyl-CoA C-acetyltransferase: EVS81_10110.
  Enzyme N6-(dihydrolipoyl)lysine => Enzyme N6-(lipoyl)lysine. Enzyme N6-(dihydrolipoyl)lysine + NAD+ <=> Enzyme N6-(lipoyl)lysine + NADH + H+ (R07618, EC 1.8.1.4). Catalysed by dihydrolipoyl dehydrogenase: lpdA (EVS81_00500).
  4-Trimethylammoniobutanal => 4-Trimethylammoniobutanoate. 4-Trimethylammoniobutanal + NAD+ + H2O <=> 4-Trimethylammoniobutanoate + NADH + H+ (R03283, EC 1.2.1.3). Catalysed by aldehyde dehydrogenase (NAD+): EVS81_11830.

Name of this pathway: Lysine degradation - Leucobacter triazinivorans
KEGG pathway ltr00310
Class: Metabolism > Amino acid metabolism
